Organism: Sphingomonas sabuli. Proteins placed by automatic annotation (unreviewed entries).

Sub-pathway: 5-phospho-alpha-D-ribose 1-diphosphate from D-ribose 5-phosphate (route I)
Step 1 of 1: ribose-phosphate diphosphokinase (EC 2.7.6.1). Genes: prs (H8M03_08855, A0A7G9L615)
  D-ribose 5-phosphate + ATP = 5-phospho-alpha-D-ribose 1-diphosphate + AMP + H(+) [RHEA:15609]

Pathway: 5-phospho-alpha-D-ribose 1-diphosphate biosynthesis (metabolic intermediate biosynthesis) in Sphingomonas sabuli.
